starch degradation II

Organism: Rosa multiflora
Source: RmultifloraCyc enzyme list, placed on PMN pathways by enzyme name (computationally predicted pathway/genome database)

Reaction steps:
1. starch + n ATP + n H2O => a 6-phosphogluco-amylopectin + n AMP + n phosphate (EC 2.7.9.4; RXN-12203)
   no enzyme is linked to this step in the database
2. a 6-phosphogluco-amylopectin + n ATP + n H2O => a 6-phosphogluco-3-phosphogluco-amylopectin + n AMP + n phosphate (EC 2.7.9.5; RXN-12204)
   enzyme: 6-phosphoglucan starch, water dikinase, encoded by RMU_SC0000853.1_G000034
3. a 6-phosphogluco-3-phosphogluco-amylopectin + n H2O => an exposed unphosphorylated, unbranched malto-oligosaccharide tail on amylopectin + n phosphate (EC 3.1.3; RXN-12277)
   enzyme: 6-phosophogluco-3-phosphogluco-starch phosphatase, encoded by RMU_SC0031975.1_G000001, RMU_SC0002196.1_G000002, RMU_SSC0000252.1_G000048
4. a 6-phosphogluco-amylopectin + n H2O => an exposed unphosphorylated, unbranched malto-oligosaccharide tail on amylopectin + n phosphate (EC 3.1.3; RXN-12276)
   enzyme: 6-phosophogluco-starch phosphatase, encoded by RMU_SC0031975.1_G000001, RMU_SC0002196.1_G000002, RMU_SSC0000252.1_G000048
   follows step 1
5. an exposed unphosphorylated, unbranched malto-oligosaccharide tail on amylopectin + n H2O => maltose + an exposed unphosphorylated, (α-1,6)-branched malto-oligosaccharide tail on amylopectin (EC 3.2.1.2; RXN-12279)
   no enzyme is linked to this step in the database
   follows step 3
6. an exposed unphosphorylated, (α-1,6)-branched malto-oligosaccharide tail on amylopectin + n H2O => amylopectin + n linear malto-oligosaccharide (EC 3.2.1.68; RXN-12280)
   no enzyme is linked to this step in the database
   follows step 7
7. a linear malto-oligosaccharide + H2O => a linear malto-oligosaccharide + maltose (EC 3.2.1.2; RXN-12384)
   no enzyme is linked to this step in the database
8. a glucan + maltotriose <=> a glucan + D-glucopyranose (EC 2.4.1.25; RXN-12391)
   no enzyme is linked to this step in the database
9. an exposed unphosphorylated, unbranched malto-oligosaccharide tail on amylopectin + n H2O => amylopectin + maltose (EC 3.2.1.2; RXN-12278)
   no enzyme is linked to this step in the database
   follows step 3, 4

Genes (4): RMU_SC0000853.1_G000034, RMU_SC0031975.1_G000001, RMU_SC0002196.1_G000002, RMU_SSC0000252.1_G000048

Identifier: PWY-6724
Synonyms: starch mobilization in chloroplast stroma; transitory starch degradation in chloroplast stroma; starch degradation in chloroplast stroma
Pathway class: Starch Degradation
Linked pathways: starch -> starch biosynthesis; D-GLUCOSE -> to cytosol -> sucrose biosynthesis I (from photosynthesis)
Evidence in the reference record: computational, experimental
References: PMID 12508068, 10907795, 15286293, 20443193, 11468361, 9750347, 9761796, 11359613, 12508060, 10652124, 20192737, 17631522, 20018599, 19141707

Summary (from the reference record of this pathway):
General Background Plants accumulate and mobilize starch in both photosynthetic tissue (leaves) and non-photosynthetic storage tissues (such as tuber and seed endosperm). In leaves, starch is synthesized during the light period and is degraded during the dark period. In storage tissues, starch is degraded during tuber sprouting and seed germinating. Except for seed endosperm where starch degradation occurs in an acellular tissue, starch degradation generally occurs in the plastids (chloroplast of leaves and amyloplast of tubers) where starch accumulates. Isoforms of the starch degradation enzymes are also found and in many cases abundant in extra-plastidic subcellular locations in leaves and tubers. Their physiological functions are not well understood [PMID 20192737]. About This Pathway In leaves, starch biosynthesis leads to the formation of granules in the chloroplast stroma during the light period and the granules are degraded during the dark period. The starch granules have very complex structures. Starch is composed of two different polyglucan chains, amylopectins and α-amyloses. The amylopectin chains form double helices that are tightly packed in layers of crystalline lamellae. Starch degradation must proceed from the outside of these granules and requires the disruption of the tight association between amylopectin chains [PMID 20192737]. Recent work has helped to reveal multiple enzymes that are involved in making the exterior polyglucan chains on the starch polymers more accessible to hydrolytic degradation. Notably, in Arabidopsis two enzymes, glucan, water dikinase (GWD) [PMID 16914145, 17666166] and phosphoglucan, water dikinase (PWD) [PMID 15686522, 15618411] sequentially catalyze the addition of phosphate to the C6 and then the C3 residues of glucosyl residues in the amylopectin chains to move them from an insoluble to a soluble state [PMID 19325165, 20192737]. The SEX4 glucan phosphatase can help to make these soluble chains better substrates for the hydrolytic activity of β-amylases by removing the phosphates residues [PMID 20192737]. β-amylases such as BAM3 remove maltose units from the α-1,4-linked unbranched chains of the amylopectin. Maltose is then transported out of the chloroplast for inclusion in various cytosolic sugar metabolism pathways. As BAM3 and other chloroplastic β-amylases release maltose from the exposed chains, they eventually encounter branch points introduced by α-1,6-linked glucosyl residues. Glucoses linked in this manner are not substrates for β-amylases so these enzymes cannot act on the exposed chains again until a debranching enzyme, such as isoamylase 3 (ISA3) removes the α-1,6 linkages. Chloroplastic β-amylases can then continue to release maltose units for export. Malto-oligosaccharide chains containing fewer than four glucosyl residues can be acted on by DPE1 or other chloroplastic disproportionating enzymes to release glucose. This glucose is also be transported to the cytosol for use in sugar metabolism [PMID 20192737]. Though it is not depicted in this pathway, Chloroplastic β-amylases enzymes also likey act on any α-1,4-linked-malto-oligosaccharide chains that are free in the stroma that contain at least four glucose residues [PMID 20192737]. In some species, including Chlamydomonas reinhardtii [PMID 17018036]and Oryza sativa (rice) [PMID 18621947], the malto-oligosaccharides may also be broken down to α-D-glucose 1-phosphate by malto-oligosaccharide phosphorylase enzymes (see reaction). Although a chloroplastic enzyme with this activity can be found in Arabidopsis (PHS1), there is no evidence that it actually participates in starch degradation in that species [PMID 15173560]. In general, the potential in planta role of these enzymes in starch degradation remains a matter of on-going debate and investigation [PMID 20192737].
